RNA processing > pre-mRNA splicing > U2-type-intron-specific major spliceosome > U4/U6 small nuclear ribonucleoprotein particle (snRNP)
Anthoceros agrestis, MapMan bin assignment (PLAZA 5.0)

Identifier: 16.2.1.3
Parent bin: RNA processing > pre-mRNA splicing > U2-type-intron-specific major spliceosome
Child terms with annotated genes: RNA processing > pre-mRNA splicing > U2-type-intron-specific major spliceosome > U4/U6 small nuclear ribonucleoprotein particle (snRNP) > protein factor (PRPF3) (1); RNA processing > pre-mRNA splicing > U2-type-intron-specific major spliceosome > U4/U6 small nuclear ribonucleoprotein particle (snRNP) > protein factor (PRPF4) (1); RNA processing > pre-mRNA splicing > U2-type-intron-specific major spliceosome > U4/U6 small nuclear ribonucleoprotein particle (snRNP) > protein factor (PRPF31) (2); RNA processing > pre-mRNA splicing > U2-type-intron-specific major spliceosome > U4/U6 small nuclear ribonucleoprotein particle (snRNP) > protein factor (NHP2L1/SNU13) (2)

RNA processing > pre-mRNA splicing > U2-type-intron-specific major spliceosome > U4/U6 small nuclear ribonucleoprotein particle (snRNP) > protein factor (PRPF3) (1):
- AagrBONN_evm.TU.Sc2ySwM_117.140

RNA processing > pre-mRNA splicing > U2-type-intron-specific major spliceosome > U4/U6 small nuclear ribonucleoprotein particle (snRNP) > protein factor (PRPF4) (1):
AagrBONN_evm.TU.Sc2ySwM_117.1154

RNA processing > pre-mRNA splicing > U2-type-intron-specific major spliceosome > U4/U6 small nuclear ribonucleoprotein particle (snRNP) > protein factor (PRPF31) (2):
- AagrBONN_evm.TU.Sc2ySwM_344.2036
- AagrBONN_evm.TU.Sc2ySwM_368.3392

RNA processing > pre-mRNA splicing > U2-type-intron-specific major spliceosome > U4/U6 small nuclear ribonucleoprotein particle (snRNP) > protein factor (NHP2L1/SNU13) (2):
AagrBONN_evm.TU.Sc2ySwM_228.4029, AagrBONN_evm.TU.Sc2ySwM_368.172
